EMBL GEMs Cellulomonas marina CGMCC 4 6945: TCA cycle
Organism: Cellulomonas marina CGMCC 4 6945
3 reactions and 4 genes.
The model file names no subsystems; reactions are grouped by the subsystem or pathway that their identifiers have in BiGG, VMH, KEGG or MetaCyc, so a group may be only a fragment of its pathway.

- ATP + Bicarbonate + Pyruvate => ADP + H+ + Oxaloacetate + Phosphate in the cytosol. Pyruvate carboxylase (EC 6.4.1.1), encoded by WP_090030957.1.
- NAD+ + Dihydrolipoamide => H+ + NADH + Lipoamide in the cytosol. Pyruvate dehydrogenase (dihydrolipoamide dehydrogenase) reversible (EC 1.8.1.4), encoded by WP_090032833.1 or (WP_090029921.1 and WP_090033588.1).
- 2-Oxoglutarate + H+ + Lipoamide <=> CO2 + S Succinyldihydrolipoamide in the cytosol. Oxoglutarate dehydrogenase (lipoamide) (EC 1.2.4.2), no gene assigned.

Genes: WP_090030957.1, WP_090032833.1, WP_090029921.1, WP_090033588.1